Organism: Nonomuraea jabiensis. Proteins placed by automatic annotation (unreviewed entries).

Sub-pathway: UDP-alpha-D-glucuronate from UDP-alpha-D-glucose
Step 1 of 1: UDP-glucose 6-dehydrogenase (EC 1.1.1.22). Genes: HD596_004108 (A0A7W9G568), HD596_001666 (A0A7W9L8V0)
  UDP-alpha-D-glucose + 2 NAD(+) + H2O = UDP-alpha-D-glucuronate + 2 NADH + 3 H(+) [RHEA:23596]

Pathway: UDP-alpha-D-glucuronate biosynthesis (nucleotide-sugar biosynthesis) in Nonomuraea jabiensis.
